Phosphatidylethanolamine biosynthesis in Acetonema longum DSM 6540

Class: Phospholipid metabolism. Proteins placed by automatic annotation (unreviewed entries).

Sub-pathway: phosphatidylethanolamine from CDP-diacylglycerol
Step 2 of 2: phosphatidylserine decarboxylase (EC 4.1.1.65). Genes: psd (ALO_19812, F7NPB9)
  a 1,2-diacyl-sn-glycero-3-phospho-L-serine + H(+) = a 1,2-diacyl-sn-glycero-3-phosphoethanolamine + CO2 [RHEA:20828]
